Glyoxylate and dicarboxylate metabolism - Lactobacillus taiwanensis
KEGG pathway lta00630
Organism: Lactobacillus taiwanensis (Prokaryotes > Bacteria > Bacilli > Lactobacillus)
Projected from a reference pathway through KEGG orthologs, so not all of it need apply to this organism.
Class: Metabolism > Carbohydrate metabolism

## Reactions
  Acetyl-CoA => Acetoacetyl-CoA. 2 Acetyl-CoA <=> CoA + Acetoacetyl-CoA (R00238, EC 2.3.1.9). Catalysed by acetyl-CoA C-acetyltransferase: H1A07_06905.
  Glycine => L-Serine. 5,10-Methylenetetrahydrofolate + Glycine + H2O <=> Tetrahydrofolate + L-Serine (R00945, EC 2.1.2.1). Catalysed by glycine hydroxymethyltransferase: H1A07_01400.
  Oxalyl-CoA => Formyl-CoA. Oxalyl-CoA <=> Formyl-CoA + CO2 (R01908, EC 4.1.1.8). Catalysed by oxalyl-CoA decarboxylase: oxc (H1A07_01360).
  Formyl-CoA => Oxalyl-CoA + Formate. Formyl-CoA + Oxalate <=> Formate + Oxalyl-CoA (R07290, EC 2.8.3.16). Catalysed by formyl-CoA transferase: frc (H1A07_01355).
  L-Glutamate => L-Glutamine. ATP + L-Glutamate + Ammonia <=> ADP + Orthophosphate + L-Glutamine (R00253, EC 6.3.1.2). Catalysed by glutamine synthetase: glnA (H1A07_06930).
  D-Glycerate => 2-Phospho-D-glycerate. D-Glycerate + ATP <=> 2-Phospho-D-glycerate + ADP (R08572, EC 2.7.1.165). Catalysed by glycerate 2-kinase: H1A07_04270.
